A KEGG organism pathway
Organism: Chlorobaculum limnaeum (Prokaryotes > Bacteria > Chlorobiota > Chlorobaculum)
Projected from a reference pathway through KEGG orthologs, so not all of it need apply to this organism.

[Reaction sequence 1]
Step 1: L-Aspartate => 4-Phospho-L-aspartate. ATP + L-Aspartate <=> ADP + 4-Phospho-L-aspartate (R00480, EC 2.7.2.4). Catalysed by aspartate kinase: BIU88_11570; bifunctional aspartokinase / homoserine dehydrogenase 1: BIU88_10885.
Step 2: 4-Phospho-L-aspartate => L-Aspartate 4-semialdehyde. L-Aspartate 4-semialdehyde + Orthophosphate + NADP+ <=> 4-Phospho-L-aspartate + NADPH + H+ (R02291, EC 1.2.1.11). Catalysed by aspartate-semialdehyde dehydrogenase: BIU88_10470.
Step 3: L-Aspartate 4-semialdehyde <=> L-Homoserine. L-Homoserine + NAD+ <=> L-Aspartate 4-semialdehyde + NADH + H+ (R01773, EC 1.1.1.3). Catalysed by bifunctional aspartokinase / homoserine dehydrogenase 1: BIU88_10885. Alternatively: L-Homoserine + NADP+ <=> L-Aspartate 4-semialdehyde + NADPH + H+ (R01775, EC 1.1.1.3). Catalysed by bifunctional aspartokinase / homoserine dehydrogenase 1: BIU88_10885.
Step 4: L-Homoserine => O-Phospho-L-homoserine. ATP + L-Homoserine <=> ADP + O-Phospho-L-homoserine (R01771, EC 2.7.1.39). Catalysed by homoserine kinase: BIU88_10900.
Step 5: O-Phospho-L-homoserine => L-Threonine. O-Phospho-L-homoserine + H2O <=> L-Threonine + Orthophosphate (R01466, EC 4.2.3.1). Catalysed by threonine synthase: BIU88_10905.

[Reaction sequence 2]
Step 1: Glycine + Lipoylprotein <=> [Protein]-S8-aminomethyldihydrolipoyllysine + CO2 (R03425, EC 1.4.4.2). Catalysed by glycine cleavage system P protein (glycine dehydrogenase) subunit 1: BIU88_02565; glycine cleavage system P protein (glycine dehydrogenase) subunit 2: BIU88_11825.
Step 2: [Protein]-S8-aminomethyldihydrolipoyllysine + Tetrahydrofolate <=> Dihydrolipoylprotein + 5,10-Methylenetetrahydrofolate + Ammonia (R04125, EC 2.1.2.10). Catalysed by glycine cleavage system T protein (aminomethyltransferase): BIU88_02025.
Step 3: Dihydrolipoylprotein => Lipoylprotein. Dihydrolipoylprotein + NAD+ <=> Lipoylprotein + NADH + H+ (R03815, EC 1.8.1.4). Catalysed by dihydrolipoyl dehydrogenase: BIU88_04405.
Step 4: From the substrate of step 2: Glycine + Tetrahydrofolate => Ammonia + 5,10-Methylenetetrahydrofolate. Glycine + Tetrahydrofolate + NAD+ <=> 5,10-Methylenetetrahydrofolate + Ammonia + CO2 + NADH + H+ (R01221, EC 1.4.1.27). Catalysed by glycine cleavage system P protein (glycine dehydrogenase) subunit 1: BIU88_02565; glycine cleavage system P protein (glycine dehydrogenase) subunit 2: BIU88_11825; dihydrolipoyl dehydrogenase: BIU88_04405; glycine cleavage system T protein (aminomethyltransferase): BIU88_02025; glycine cleavage system H protein: BIU88_02560.

[Further reactions]
* Glycine <=> L-Serine. 5,10-Methylenetetrahydrofolate + Glycine + H2O <=> Tetrahydrofolate + L-Serine (R00945, EC 2.1.2.1). Catalysed by glycine hydroxymethyltransferase: glyA (BIU88_02730).
* O-Phospho-L-serine => L-Serine. O-Phospho-L-serine + H2O <=> L-Serine + Orthophosphate (R00582, EC 3.1.3.3). Catalysed by phosphoserine phosphatase: BIU88_00645.
* L-Serine + L-Homocysteine => L-Cystathionine. L-Serine + L-Homocysteine <=> L-Cystathionine + H2O (R01290, EC 4.2.1.22). Catalysed by cystathionine beta-synthase: BIU88_10440.
* L-Serine => L-Cysteine. L-Serine + Hydrogen sulfide <=> L-Cysteine + H2O (R00891, EC 4.2.1.22). Catalysed by cystathionine beta-synthase: BIU88_10440.
* L-Serine => Phosphatidylserine. CDP-diacylglycerol + L-Serine <=> CMP + Phosphatidylserine (R01800, EC 2.7.8.8). Catalysed by CDP-diacylglycerol---serine O-phosphatidyltransferase: BIU88_04105.
* L-Serine => L-Tryptophan. L-Serine + Indoleglycerol phosphate <=> L-Tryptophan + D-Glyceraldehyde 3-phosphate + H2O (R02722, EC 4.2.1.20). Catalysed by tryptophan synthase alpha chain: BIU88_08435; tryptophan synthase beta chain: BIU88_08365; tryptophan synthase beta chain: BIU88_00765.
* 2-Phospho-D-glycerate <=> 3-Phospho-D-glycerate (R01518, EC 5.4.2.11). Catalysed by 2,3-bisphosphoglycerate-dependent phosphoglycerate mutase: gpmA (BIU88_09755).

[Compounds on the reference map, across all species]
CO2; Ammonia; Pyruvate; Glycine; Glyoxylate; L-Aspartate; L-Serine; L-Tryptophan; L-Cysteine; Tetrahydrofolate; 2-Oxobutanoate; Choline; 5,10-Methylenetetrahydrofolate; Hydroxypyruvate; L-Threonine; 3-Phospho-D-glycerate; Sarcosine; D-Glycerate; L-Homoserine; Creatine; 5-Aminolevulinate; L-Aspartate 4-semialdehyde; Methylglyoxal; Betaine aldehyde; Guanidinoacetate; 2-Phospho-D-glycerate; Betaine; D-Serine; 1,3-Diaminopropane; O-Phospho-L-serine; N,N-Dimethylglycine; O-Phospho-L-homoserine; [Protein]-S8-aminomethyldihydrolipoyllysine; Aminoacetone; Lipoylprotein; L-Cystathionine; Phosphatidylserine; Dihydrolipoylprotein; 4-Phospho-L-aspartate; (R)-1-Aminopropan-2-ol; 3-Phosphonooxypyruvate; L-2,4-Diaminobutanoate; L-2-Amino-3-oxobutanoic acid; L-Allothreonine; Ectoine; N(gamma)-Acetyldiaminobutyrate; 5-Hydroxyectoine; N(alpha)-Acetyl-L-2,4-diaminobutyrate

This pathway is Glycine, serine and threonine metabolism - Chlorobaculum limnaeum.
KEGG pathway clz00260
Class: Metabolism > Amino acid metabolism

Serine is derived from 3-phospho-D-glycerate, an intermediate of glycolysis, and glycine is derived from serine. Threonine is an essential amino acid, which animals cannot synthesize. In bacteria and plants, threonine is derived from aspartate.

[Modules complete in this genome]
* Threonine biosynthesis, aspartate => homoserine => threonine (M00018)
* Glycine cleavage system (M00621)

[Related pathways]
* Glycolysis / Gluconeogenesis; Citrate cycle (TCA cycle); Purine metabolism; Alanine, aspartate and glutamate metabolism; Cysteine and methionine metabolism; Valine, leucine and isoleucine biosynthesis; Lysine biosynthesis; Arginine and proline metabolism; D-Amino acid metabolism; Glycerophospholipid metabolism; Pyruvate metabolism; Glyoxylate and dicarboxylate metabolism; Propanoate metabolism; Methane metabolism; Porphyrin metabolism; Sulfur metabolism
